676714734 targets
Sisymbrium irio, PlantRegMap

Method: promoter motif matches that lie in conserved elements or pass the FunTFBS conservation filter

Targets with a functional binding site (FunTFBS) (29):
676763312, 676781652, 676762388, 676794210, 676752396, 676739234, 676768520, 676731312, 676730590, 676782062, 676773818, 676742694, 676766060, 676794524, 676718296, 676722516, 676712414, 676734196, 676773386, 676710670, 676759296, 676759298, 676743118, 676732286, 676763918,
676760342, 676727946, 676762918, 676724552

Targets with a motif in a conserved element (173):
676734942, 676759382, 676734380, 676735056, 676727618, 676718278, 676729510, 676751944, 676765340, 676713270, 676750694, 676781112, 676758924, 676759858, 676781732, 676714786, 676714656, 676722586, 676774360, 676778862, 676788344, 676766364, 676770642, 676742928, 676710960,
676748624, 676715440, 676774362, 676731740, 676734250, 676790996, 676736918, 676752760, 676712578, 676745886, 676752230, 676746996, 676753810, 676744714, 676723232, 676714196, 676717776, 676744826, 676742862, 676782294, 676733552, 676773408, 676747578, 676735650, 676733132,
676782710, 676752874, 676770136, 676724554, 676784444, 676712808, 676745208, 676763454, 676784396, 676760392, 676789302, 676788084, 676730952, 676744628, 676761502, 676719250, 676743518, 676708114, 676746546, 676754136, 676771588, 676717858, 676785642, 676733642, 676715544,
676738206, 676787422, 676737376, 676715810, 676770134, 676721424, 676745504, 676763106, 676770638, 676723230, 676755526, 676771698, 676783682, 676724308, 676721356, 676723066, 676791780, 676729908, 676751954, 676777122, 676714174, 676715238, 676751946, 676763014, 676719646,
676716426, 676731876, 676747030, 676758176, 676715468, 676749214, 676781994, 676760698, 676716992, 676728248, 676754842, 676752678, 676794850, 676746796, 676791682, 676735132, 676729968, 676727344, 676742768, 676721734, 676755376, 676773410, 676752366, 676762650, 676756528,
676727416, 676781466, 676727236, 676747576, 676764704, 676728496, 676721736, 676737786, 676762932, 676770392, 676732760, 676760390, 676745908, 676725670, 676774790, 676727208, 676756940, 676771262, 676711016, 676785552, 676720454, 676709236, 676717212, 676714816, 676781722,
676732772, 676740464, 676754400, 676778784, 676724150, 676730068, 676754742, 676746608, 676749882, 676792516, 676779766, 676754398, 676777982, 676747518, 676740584, 676780736, 676714684, 676763256, 676737416, 676729986, 676789530, 676752410, 676714072
